A KEGG organism pathway
Organism: Photobacterium atrarenae (Prokaryotes > Bacteria > other Gammaproteobacteria > Photobacterium)
Derived from the reference map by orthology, which does not show that the pathway is active here.
Only part of this genome's gene assignments is listed here.

Reaction sequence 1
1. Tetrahydrofolate <=> 5,10-Methylenetetrahydrofolate. 5,10-Methylenetetrahydrofolate + Glycine + H2O <=> Tetrahydrofolate + L-Serine (R00945, EC 2.1.2.1). Catalysed by glycine hydroxymethyltransferase: NNL38_12375, NNL38_18175, NNL38_23245.
2. 5,10-Methylenetetrahydrofolate <=> 5,10-Methenyltetrahydrofolate. 5,10-Methylenetetrahydrofolate + NADP+ <=> 5,10-Methenyltetrahydrofolate + NADPH (R01220, EC 1.5.1.5). Catalysed by methylenetetrahydrofolate dehydrogenase (NADP+) / methenyltetrahydrofolate cyclohydrolase: folD (NNL38_11355).
3. 5,10-Methenyltetrahydrofolate <=> 10-Formyltetrahydrofolate. 5,10-Methenyltetrahydrofolate + H2O <=> 10-Formyltetrahydrofolate + H+ (R01655, EC 3.5.4.9). Catalysed by methylenetetrahydrofolate dehydrogenase (NADP+) / methenyltetrahydrofolate cyclohydrolase: folD.
4. 10-Formyltetrahydrofolate <=> Tetrahydrofolate. Tetrahydrofolate + Formate + ATP <=> ADP + Orthophosphate + 10-Formyltetrahydrofolate (R00943, EC 6.3.4.3). Catalysed by formate--tetrahydrofolate ligase: NNL38_21060.

Reaction sequence 2
1. Choline => Betaine aldehyde. Choline + Acceptor <=> Betaine aldehyde + Reduced acceptor (R01025, EC 1.1.99.1). Catalysed by choline dehydrogenase: betA (NNL38_21110).
2. Betaine aldehyde => Betaine. Betaine aldehyde + NAD+ + H2O <=> Betaine + NADH + 2 H+ (R02565, EC 1.2.1.8). Catalysed by betaine-aldehyde dehydrogenase: betB (NNL38_21105). Alternatively: Betaine aldehyde + NADP+ + H2O <=> Betaine + NADPH + 2 H+ (R02566, EC 1.2.1.8). Catalysed by betaine-aldehyde dehydrogenase: betB.

Further reactions
  L-Cystathionine => L-Cysteine. L-Cystathionine + H2O <=> L-Cysteine + Ammonia + 2-Oxobutanoate (R01001, EC 4.4.1.1). Catalysed by cystathionine gamma-lyase: NNL38_08190.
  L-Methionine => S-Adenosyl-L-methionine. Orthophosphate + Diphosphate + S-Adenosyl-L-methionine <=> ATP + L-Methionine + H2O (R00177, EC 2.5.1.6). Catalysed by S-adenosylmethionine synthetase: metK (NNL38_02260).
  5-Methyltetrahydrofolate <=> Tetrahydrofolate. 5-Methyltetrahydrofolate + L-Homocysteine <=> Tetrahydrofolate + L-Methionine (R00946, EC 2.1.1.13). Catalysed by 5-methyltetrahydrofolate--homocysteine methyltransferase: metH (NNL38_01485).
  Tetrahydrofolate <=> 5,10-Methylenetetrahydrofolate. [Protein]-S8-aminomethyldihydrolipoyllysine + Tetrahydrofolate <=> Dihydrolipoylprotein + 5,10-Methylenetetrahydrofolate + Ammonia (R04125, EC 2.1.2.10). Catalysed by glycine cleavage system T protein (aminomethyltransferase): gcvT (NNL38_23255).
  5,10-Methylenetetrahydrofolate <=> Dihydrofolate. dUMP + 5,10-Methylenetetrahydrofolate <=> Dihydrofolate + dTMP (R02101, EC 2.1.1.45). Catalysed by thymidylate synthase: NNL38_13245.
  Dihydrofolate <=> Tetrahydrofolate. Tetrahydrofolate + NAD+ <=> Dihydrofolate + NADH + H+ (R00936, EC 1.5.1.3). Catalysed by dihydrofolate reductase: folA (NNL38_14160).
  Dihydrofolate <=> Tetrahydrofolate. Tetrahydrofolate + NADP+ <=> Dihydrofolate + NADPH + H+ (R00939, EC 1.5.1.3). Catalysed by dihydrofolate reductase: folA.
  5,10-Methylenetetrahydrofolate => 5-Methyltetrahydrofolate. 5-Methyltetrahydrofolate + NAD+ <=> 5,10-Methylenetetrahydrofolate + NADH + H+ (R07168, EC 1.5.1.54). Catalysed by methylenetetrahydrofolate reductase (NADH): metF (NNL38_01025), NNL38_21055.
  5,10-Methenyltetrahydrofolate => Folinic acid. Folinic acid <=> 5,10-Methenyltetrahydrofolate + H2O (R02300, EC 2.1.2.10). Catalysed by glycine cleavage system T protein (aminomethyltransferase): gcvT.
  Folinic acid => 5,10-Methenyltetrahydrofolate. ATP + Folinic acid + H+ <=> ADP + Orthophosphate + 5,10-Methenyltetrahydrofolate (R02301, EC 6.3.3.2). Catalysed by 5-formyltetrahydrofolate cyclo-ligase: NNL38_02320.
  5,10-Methenyltetrahydrofolate => Tetrahydrofolate. 5'-Phosphoribosylglycinamide + 5,10-Methenyltetrahydrofolate + H2O <=> 5'-Phosphoribosyl-N-formylglycinamide + Tetrahydrofolate (R04326, EC 2.1.2.2). Catalysed by phosphoribosylglycinamide formyltransferase 1: purN (NNL38_03285).
  10-Formyltetrahydrofolate => Tetrahydrofolate. 10-Formyltetrahydrofolate + H2O <=> Formate + Tetrahydrofolate (R00944, EC 3.5.1.10). Catalysed by formyltetrahydrofolate deformylase: purU (NNL38_04580), purU (NNL38_18145).
  10-Formyltetrahydrofolate <=> Tetrahydrofolate. 10-Formyltetrahydrofolate + 5'-Phosphoribosylglycinamide <=> Tetrahydrofolate + 5'-Phosphoribosyl-N-formylglycinamide (R04325, EC 2.1.2.2). Catalysed by phosphoribosylglycinamide formyltransferase 1: purN.
  10-Formyltetrahydrofolate <=> Tetrahydrofolate. 10-Formyltetrahydrofolate + 1-(5'-Phosphoribosyl)-5-amino-4-imidazolecarboxamide <=> Tetrahydrofolate + 1-(5'-Phosphoribosyl)-5-formamido-4-imidazolecarboxamide (R04560, EC 2.1.2.3). Catalysed by phosphoribosylaminoimidazolecarboxamide formyltransferase / IMP cyclohydrolase: purH (NNL38_15015).
  Folate => Tetrahydrofolate. Tetrahydrofolate + 2 NAD+ <=> Folate + 2 NADH + 2 H+ (R00937, EC 1.5.1.3). Catalysed by dihydrofolate reductase: folA.
  Folate => Tetrahydrofolate. Tetrahydrofolate + 2 NADP+ <=> Folate + 2 NADPH + 2 H+ (R00940, EC 1.5.1.3). Catalysed by dihydrofolate reductase: folA.
  Folate <=> Dihydrofolate. Dihydrofolate + NAD+ <=> Folate + NADH + H+ (R02235, EC 1.5.1.3). Catalysed by dihydrofolate reductase: folA.
  Folate <=> Dihydrofolate. Dihydrofolate + NADP+ <=> Folate + NADPH + H+ (R02236, EC 1.5.1.3). Catalysed by dihydrofolate reductase: folA.

Other genes on the map
  gcvP (NNL38_23235): (GenBank) aminomethyl-transferring glycine dehydrogenase [K00281; EC 1.4.4.2]
  NNL38_01065: dihydrolipoyl dehydrogenase [K00382; EC 1.8.1.4]
  lpdA (NNL38_01910): (GenBank) dihydrolipoyl dehydrogenase [K00382; EC 1.8.1.4]
  gcvH (NNL38_02350): glycine cleavage system H protein [K02437]
  gcvH (NNL38_23240): glycine cleavage system H protein [K02437]

Name of this pathway: One carbon pool by folate - Photobacterium atrarenae
KEGG pathway pate00670
Class: Metabolism > Metabolism of cofactors and vitamins

Modules complete in this genome
  C1-unit interconversion, prokaryotes (M00140)
  Betaine biosynthesis, choline => betaine (M00555)
  Glycine cleavage system (M00621)
